MapMan bin: Multi-process regulation > calcium-dependent signalling > SnRK2-interacting calcium sensor activities > SRC1-clade calcium sensor
Species: Quercus lobata
Database: MapMan bin assignment (PLAZA 5.0)
Identifier: 27.7.3.3
Parent bin: Multi-process regulation > calcium-dependent signalling > SnRK2-interacting calcium sensor activities

Genes assigned to this bin (2):
- LOC115955313 (uncharacterized LOC115955313)
- LOC115984240 (Calcium-binding EF-hand family protein)
